DUMP biosynthesis in Vreelandella arcis

Class: Pyrimidine metabolism. Proteins placed by automatic annotation (unreviewed entries).

Sub-pathway: dUMP from dCTP (dUTP route)
Step 1 of 2: dCTP deaminase (EC 3.5.4.13). Genes: dcd (SAMN04487951_109134, A0A1H0F6M1)
  dCTP + H2O + H(+) = dUTP + NH4(+) [RHEA:22680]
Step 2 of 2: dUTP diphosphatase (EC 3.6.1.23). Genes: dut (SAMN04487951_105226, A0A1H0BVH8)
  dUTP + H2O = dUMP + diphosphate + H(+) [RHEA:10248]
